Mitophagy - animal - Bucephala clangula (common goldeneye)
KEGG pathway bcla04137
Organism: Bucephala clangula (common goldeneye) (Eukaryotes > Animals > Birds > Anseriformes)
Derived from the reference map by orthology, which does not show that the pathway is active here.
Only part of this genome's gene assignments is listed here.
Class: Cellular Processes > Transport and catabolism

[Interactions and regulation (reference wiring, genes placed by orthology)]
- AMFR activates the complex of UBA52 group (UBA52, RPS27A, UBB, UBC) + MFN1/RHOT1/FKBP8 by ubiquitination.
- TRAF2 activates the complex of UBA52 group + MFN1/RHOT1/FKBP8 by ubiquitination.
- The complex of PINK1 + TOMM7 activates ARIH1 and BECN1.
- ARIH1 activates the complex of UBA52 group + MFN1/RHOT1/FKBP8 by ubiquitination.
- PINK1 activates BCL2L1 by phosphorylation.
- BCL2L1 inhibits PGAM5.
- MFN1/RHOT1/FKBP8 binds TAX1BP1 and CALCOCO2.
- CALCOCO2 binds GABARAPL1/GABARAPL2.
- TAX1BP1 binds GABARAPL1/GABARAPL2.
- TBK1 activates CALCOCO2 by phosphorylation.
- ULK1 activates BNIP3 by phosphorylation.
- BNIP3 binds GABARAPL1/GABARAPL2.
- EIF2AK3 phosphorylates EIF2S1.
- EIF2S1 activates ATF4.
- NRAS/MRAS/RRAS2 indirectly activates HIF1A.
- HIF1A induces expression of BNIP3.
- E2F1 induces expression of BNIP3.
- RELA represses expression of BNIP3.
- FKBP8 binds GABARAPL1/GABARAPL2.
- PHB2 binds GABARAPL1/GABARAPL2.
- NLRX1 binds GABARAPL1/GABARAPL2.
- MTX2/MTX1/MTX3 binds GABARAPL1/GABARAPL2.
- RABGEF1 activates RAB5A/RAB5B.
- The complex of MON1A + CCZ1 activates RAB7B.
- TBC1D15 activates RAB7B.

[Genes]
- UBA52 (308453257): ubiquitin-large subunit ribosomal protein L40e [K02927]
- RPS27A (308440644): ubiquitin-small subunit ribosomal protein S27Ae [K02977]
- CSNK2B (308446132): casein kinase II subunit beta [K03115]
- TRAF2 (308451263): TNF receptor-associated factor 2 [K03173; EC 2.3.2.27]
- EIF2S1 (308444860): translation initiation factor 2 subunit 1 [K03237]
- ATF4 (308441579): cyclic AMP-dependent transcription factor ATF-4 [K04374]
- MAPK10 (308442578): mitogen-activated protein kinase 8/9/10 (c-Jun N-terminal kinase) [K04440; EC 2.7.11.24]
- MAPK8 (308446074): mitogen-activated protein kinase 8/9/10 (c-Jun N-terminal kinase) [K04440; EC 2.7.11.24]
- MAPK9 (308449251): mitogen-activated protein kinase 8/9/10 (c-Jun N-terminal kinase) [K04440; EC 2.7.11.24]
- BCL2L1 (308450158): Bcl-2-like 1 (apoptosis regulator Bcl-X) [K04570]
- RELA (308454846): transcription factor p65 [K04735]
- TBK1 (308441728): TANK-binding kinase 1 [K05410; EC 2.7.11.10]
- PINK1 (308452051): PTEN induced putative kinase 1 [K05688; EC 2.7.11.1]
- SRC (308449992): tyrosine-protein kinase Src [K05704; EC 2.7.10.2]
- NRAS (308452780): GTPase NRas [K07828]
- RRAS2 (308444895): Ras-related protein R-Ras2 [K07830]
- MRAS (308445330): Ras-related protein M-Ras [K07831]
- RHOT1 (308450956): mitochondrial Rho GTPase 1 [K07870; EC 3.6.5.-]
- RAB5A (308443571): Ras-related protein Rab-5A [K07887]
- RAB5B (308454025): Ras-related protein Rab-5B [K07888]
- RAB7B (308452633): Ras-related protein Rab-7B [K07898]
- HIF1A (308444908): hypoxia-inducible factor 1 alpha [K08268]
- BECN1 (308453057): beclin [K08334]
- GABARAPL1 (308442621): GABA(A) receptor-associated protein [K08341]
- GABARAPL2 (308448614): GABA(A) receptor-associated protein [K08341]
- UBB (308450543): ubiquitin B/C [K08770]
- UBC (308451679): ubiquitin B/C [K08770]
- EIF2AK3 (308443232): eukaryotic translation initiation factor 2-alpha kinase 3 [K08860; EC 2.7.11.1]
- FOXO3 (308454000): forkhead box protein O3 [K09408]
- MITF (308447791): microphthalmia-associated transcription factor [K09455]
- FKBP8 (308453235): FK506-binding protein 8 [K09574; EC 5.2.1.8]
- AMFR (308448440): E3 ubiquitin-protein ligase AMFR [K10636; EC 2.3.2.36]
- USP8 (308448212): ubiquitin carboxyl-terminal hydrolase 8 [K11839; EC 3.4.19.12]
- ARIH1 (308448045): ariadne-1 [K11968; EC 2.3.2.31]
- NLRX1 (308452183): NLR family member X1 [K12653]
- VCP (308455248): transitional endoplasmic reticulum ATPase [K13525]
- BNIP3 (308445953): BCL2/adenovirus E1B 19 kDa protein-interacting protein 3 [K15464]
- PGAM5 (308450664): serine/threonine-protein phosphatase PGAM5 [K15637; EC 3.1.3.16]
- PHB2 (308444955): prohibitin 2 [K17081]
- E2F1 (308450227): transcription factor E2F1 [K17454]
- TOMM7 (308444126): mitochondrial import receptor subunit TOM7 [K17771]
- MTX2 (308445742): metaxin [K17776]
- MTX1 (308454243): metaxin [K17776]
- MTX3 (308455634): metaxin [K17776]
- ATG9B (308443556): autophagy-related protein 9 [K17907]
- ATG9A (308445720): autophagy-related protein 9 [K17907]
- RABGEF1 (308451731): Rab5 GDP/GTP exchange factor [K20131]
- TBC1D15 (308441928): TBC1 domain family member 15 [K20168]
- MON1A (308447664): vacuolar fusion protein MON1 [K20195]
- TAX1BP1 (308444053): Tax1-binding protein 1 [K21347]
- CALCOCO2 (308453005): calcium-binding and coiled-coil domain-containing protein 2 [K21348]
- MFN1 (308447402): mitofusin 1 [K21356; EC 3.6.5.-]
- ULK1 (308450697): serine/threonine-protein kinase ULK1 [K21357; EC 2.7.11.1]
- CCZ1 (308449644): vacuolar fusion protein CCZ1, animal type [K27045]
